Organism: Phaeobacter italicus. Proteins placed by automatic annotation (unreviewed entries).

Sub-pathway: xanthine from guanine
Step 1 of 1: guanine deaminase (EC 3.5.4.3). Genes: guaD (NIT7321_00039, A0A0H5DCK6)
  guanine + H2O + H(+) = xanthine + NH4(+) [RHEA:14665]

Pathway: guanine degradation (purine metabolism) in Phaeobacter italicus.
